# Lipid metabolism > sphingolipid metabolism > sphingolipid phosphorylation > long-chain base phosphate metabolism > sphingoid long-chain base kinase (LCBK1)

Organism: Zea mays
Source: MapMan bin assignment (MapMan store resource 537)

Genes assigned to this bin (4):
LOC100192564, LOC103643367, LOC103653085, LOC103654350

Identifier: 5.4.5.3.1
Parent bin: Lipid metabolism > sphingolipid metabolism > sphingolipid phosphorylation > long-chain base phosphate metabolism
